Interleukin-37 signaling

Organism: Bos taurus
Source: Reactome R-BTA-9008059; GO: cellular response to cytokine stimulus (GO:0071345)

Inferred computationally, by protein orthology, from the curated human pathway; names of forms and residue numbers follow that pathway's proteins.

Evidence (PubMed): 18390730, 24481253, 12809600, 20935647, 22047735, 28548248, 25729923, 12096920

Part of: Interleukin-1 family signaling

Steps in order, forming a cycle whose starting point here is arbitrary:

(1) IL-37 binds caspase-1 active tetramer
Equation: IL37 + Caspase-1 tetramer → IL37:2x(CASP1(120-197):CASP1(317-404))
Takes place in: cytosol
Where:
  Caspase-1 tetramer = complex of 2 CASP1(120-197):CASP1(317-404)
  CASP1(120-197):CASP1(317-404) = complex of CASP1(120-297), CASP1(317-404)
  IL37:2x(CASP1(120-197):CASP1(317-404)) = complex of IL37, Caspase-1 tetramer
Evidence (PubMed): 11145836, 24481253, 18390730, 12096920
Next: step 2

(2) CASP1 active tetramer complex cleaves IL-37
Equation: IL37:2x(CASP1(120-197):CASP1(317-404)) → IL37(1-?):IL37(?-218):CASP1(120-197):CASP1(317-404)
Takes place in: cytosol
Catalyst: IL37:2x(CASP1(120-197):CASP1(317-404)), cysteine-type endopeptidase activity (EC 3.4.22.-)
Where:
  IL37(1-?):IL37(?-218):CASP1(120-197):CASP1(317-404) = complex of IL37, CASP1(120-197):CASP1(317-404), IL37(?-218)
Evidence (PubMed): 11145836, 24481253, 18390730, 12096920
Next: step 3

(3) IL37(1-?) and IL37 (?-) dissocates from IL37(1-?):IL37(?-218):CASP1(120-197):CASP1(317-404)
Equation: IL37(1-?):IL37(?-218):CASP1(120-197):CASP1(317-404) → IL37 + IL37(?-218) + Caspase-1 tetramer
Takes place in: cytosol
Evidence (PubMed): 11145836, 24481253, 18390730, 12096920
Next: step 1, step 11, step 13, step 4, step 10

(4) IL37, IL37(?-218) translocates from cytosol to extracellular region
Equation: IL37 [cytosol] → IL37 [extracellular region]
Evidence (PubMed): 24481253, 18390730, 12096920
Next: step 9, step 5

(5) IL37 binds IL18R1
Equation: IL18R1 [plasma membrane] + IL37 [extracellular region] → IL18R1:IL37,IL37(?-218) [plasma membrane]
Where:
  IL18R1:IL37,IL37(?-218) = complex of IL18R1, IL37
Evidence (PubMed): 18390730, 12809600, 12096920, 12381835
Next: step 6

(6) IL37:IL18R1 binds SIGIRR
Equation: IL18R1:IL37,IL37(?-218) + SIGIRR → IL18R1:IL37,IL37(?-218):SIGIRR
Takes place in: plasma membrane
Where:
  IL18R1:IL37,IL37(?-218):SIGIRR = complex of IL18R1:IL37,IL37(?-218), SIGIRR
Evidence (PubMed): 18390730, 25729923, 12096920
Next: step 7, step 8

(7) TBK1 phosphorylation
Equation: TBK1 + ATP → ADP + phospho-TBK1 {O4'-phospho-L-tyrosine at 649}
Takes place in: cytosol
Inhibited by: IL18R1:IL37,IL37(?-218):SIGIRR [plasma membrane]
Evidence (PubMed): 25729923, 19307177, 11839743

(8) STAT3 phosphorylation
Equation: ATP + STAT3 → ADP + phospho-STAT3(2-770) {O4'-phospho-L-tyrosine at 705}
Takes place in: cytosol
Positive regulators: IL18R1:IL37,IL37(?-218):SIGIRR [plasma membrane]
Evidence (PubMed): 25729923, 24058791

(9) IL37, IL37(?-218) binds IL18BP
Equation: G3MYN2 + IL37 → IL18BP:IL37,IL37(?-218)
Takes place in: extracellular region
Where:
  IL18BP:IL37,IL37(?-218) = complex of G3MYN2, IL37
Evidence (PubMed): 18390730, 12096920, 12381835, 11053080

(10) IL37(?-218) binds p-S423,S425-SMAD3
Equation: phospho-SMAD3 {O-phospho-L-serine at 423, O-phospho-L-serine at 425} + IL37(?-218) → IL37(?-218):p-S423,S425-SMAD3
Takes place in: cytosol
Where:
  IL37(?-218):p-S423,S425-SMAD3 = complex of phospho-SMAD3 {O-phospho-L-serine at 423, O-phospho-L-serine at 425}, IL37(?-218)
Evidence (PubMed): 18390730, 20935647, 12096920, 15527767
Next: step 11, step 12

(11) IL37(?-218) binds SMAD3
Equation: SMAD3 + IL37(?-218) → IL37(?-218):SMAD3
Takes place in: cytosol
Where:
  IL37(?-218):SMAD3 = complex of SMAD3, IL37(?-218)
Evidence (PubMed): 18390730, 20935647, 12096920, 15527767

(12) IL37(?-218):p-S423,S425-SMAD3 translocates to the nucleus
Equation: IL37(?-218):p-S423,S425-SMAD3 → IL37(?-218):p-S423,S425-SMAD3
Takes place in: cytosol
Evidence (PubMed): 18390730, 20935647, 27060871, 12096920, 15527767

(13) IL37(?-218) translocates from the cytosol to the nucleus
Equation: IL37(?-218) [cytosol] → IL37(?-218) [nucleoplasm]
Evidence (PubMed): 24481253, 18390730, 12096920

Participating genes (8): CASP1, G3MYN2, IL18R1, IL37, SIGIRR, SMAD3, STAT3, TBK1